One subsystem of EMBL GEMs Sulfitobacter geojensis MM 124, a genome-scale metabolic model of Sulfitobacter geojensis MM 124: 32 reactions and 30 genes.
The model file names no subsystems; reactions are grouped by the subsystem or pathway that their identifiers have in BiGG, VMH, KEGG or MetaCyc, so a group may be only a fragment of its pathway.

reaction | equation | compartment | EC | gene rule | PMID
Acetylornithine deacetylase | N2-Acetyl-L-ornithine + H2O → Acetate + Ornithine | cytosol | 3.5.1.16 | argE [WP_025042684_1] | -
Ornithine carbamoyltransferase | Carbamoyl phosphate + Ornithine ⇌ L-Citrulline + H+ + Phosphate | cytosol | 2.1.3.3 | argF [WP_025045600_1] | -
Argininosuccinate synthase | L-Aspartate + ATP + L-Citrulline → AMP + N(omega)-(L-Arginino)succinate + H+ + Diphosphate | cytosol | 6.3.4.5 | Z947_RS0103580 [WP_025042944_1] | -
Argininosuccinate lyase | N(omega)-(L-Arginino)succinate ⇌ L-Arginine + Fumarate | cytosol | 4.3.2.1 | argH [WP_025043880_1] | -
Arginine decarboxylase | L-Arginine + H+ → Agmatine + CO2 | cytosol | 4.1.1.19 | Z947_RS0110215 [WP_025044210_1] | -
Agmatinase | Agmatine + H2O → Putrescine + Urea | cytosol | 3.5.3.11 | speB [WP_025044853_1] or speB [WP_025044936_1] | -
Putrescine Transaminase | 2-Oxoglutarate + Putrescine → 4-Aminobutanal + L-Glutamate | cytosol | 2.6.1.82 | - | -
Aminobutyraldehyde dehydrogenase | 4-Aminobutanal + H2O + Nicotinamide adenine dinucleotide → 4-Aminobutanoate + 2 H+ + Nicotinamide adenine dinucleotide - reduced | cytosol | 1.2.1.3 | WP_025042361.1 | -
4-aminobutyrate transaminase | 4-Aminobutanoate + 2-Oxoglutarate → L-Glutamate + Succinic semialdehyde | cytosol | 2.6.1.19 | WP_052880653.1 | -
N-acetylglutamate synthase | Acetyl-CoA + L-Glutamate → N-Acetyl-L-glutamate + Coenzyme A + H+ | cytosol | 2.3.1.1 | argJ [WP_025042992_1] | -
Acetylglutamate kinase | N-Acetyl-L-glutamate + ATP → N-Acetyl-L-glutamyl 5-phosphate + ADP | cytosol | 2.7.2.8 | WP_037939773.1 | -
N-acetyl-g-glutamyl-phosphate reductase | N-Acetyl-L-glutamate 5-semialdehyde + Nicotinamide adenine dinucleotide phosphate + Phosphate ⇌ N-Acetyl-L-glutamyl 5-phosphate + H+ + Nicotinamide adenine dinucleotide phosphate - reduced | cytosol | 1.2.1.38 | - | -
Acetylornithine transaminase | N2-Acetyl-L-ornithine + 2-Oxoglutarate ⇌ N-Acetyl-L-glutamate 5-semialdehyde + L-Glutamate | cytosol | 2.6.1.11 | Z947_RS0117625 [WP_025045601_1] | -
N-acetylornithine deacetylase | N-Acetyl-L-glutamate 5-semialdehyde + H2O → Acetate + L-Glutamate 5-semialdehyde | cytosol | - | argE [WP_025042684_1] | -
L-glutamate 5-semialdehyde dehydratase (spontaneous) | L-Glutamate 5-semialdehyde → 1-Pyrroline-5-carboxylate + H+ + H2O | cytosol | - | none (spontaneous) | -
1-pyrroline-5-carboxylate dehydrogenase | 1-Pyrroline-5-carboxylate + 2 H2O + Nicotinamide adenine dinucleotide → L-Glutamate + H+ + Nicotinamide adenine dinucleotide - reduced | cytosol | 1.5.1.12 | putA [WP_025044095_1] | -
Glutamate 5-kinase | ATP + L-Glutamate → ADP + L-Glutamate 5-phosphate | cytosol | 2.7.2.11 | proB [WP_025044747_1] | -
Glutamate-5-semialdehyde dehydrogenase | L-Glutamate 5-phosphate + H+ + Nicotinamide adenine dinucleotide phosphate - reduced → L-Glutamate 5-semialdehyde + Nicotinamide adenine dinucleotide phosphate + Phosphate | cytosol | 1.2.1.41 | Z947_RS0113070 [WP_025044746_1] | -
Pyrroline-5-carboxylate reductase | 1-Pyrroline-5-carboxylate + 2 H+ + Nicotinamide adenine dinucleotide phosphate - reduced → Nicotinamide adenine dinucleotide phosphate + L-Proline | cytosol | 1.5.1.2 | proC [WP_025045727_1] | -
Proline dehydrogenase | Flavin adenine dinucleotide oxidized + L-Proline → 1-Pyrroline-5-carboxylate + Flavin adenine dinucleotide reduced + H+ | cytosol | 1.5.99.8 | putA [WP_025044095_1] | -
Gamma-hydroxybutyrate dehydrogenase (NADH) | H+ + Nicotinamide adenine dinucleotide - reduced + Succinic semialdehyde ⇌ Gamma-hydroxybutyrate + Nicotinamide adenine dinucleotide | cytosol | 1.1.1.61 | - | -
Succinate-semialdehyde dehydrogenase (NAD) | H2O + Nicotinamide adenine dinucleotide + Succinic semialdehyde → 2 H+ + Nicotinamide adenine dinucleotide - reduced + Succinate | cytosol | 1.2.1.24 | Z947_RS0111105 [WP_025044381_1] or Z947_RS0117850 [WP_025045645_1] or Z947_RS0120360 [WP_025046127_1] | -
Succinate-semialdehyde dehydrogenase (NADP) | H2O + Nicotinamide adenine dinucleotide phosphate + Succinic semialdehyde → 2 H+ + Nicotinamide adenine dinucleotide phosphate - reduced + Succinate | cytosol | 1.2.1.79 | Z947_RS0105100 [WP_025043241_1] or Z947_RS0117850 [WP_025045645_1] or Z947_RS0120360 [WP_025046127_1] | -
L Arginine pyruvate transaminase | L-Arginine + Pyruvate ⇌ L-Alanine + 2-Oxoarginine | cytosol | 2.6.1.84 | Z947_RS0114355 [WP_025044986_1] | -
Oxoarginine decarboxylase | H+ + 2-Oxoarginine → CO2 + 4-Guanidinobutanal | cytosol | 4.1.1.75 | WP_081781162.1 | -
4 Guanidinobutanoate | H2O + Nicotinamide adenine dinucleotide + 4-Guanidinobutanal → 2 H+ + Nicotinamide adenine dinucleotide - reduced + 4 Guanidinobutanoate | cytosol | 1.2.1.54 | - | -
4-Guanidinobutanoate amidinohydrolase | H2O + 4 Guanidinobutanoate → 4-Aminobutanoate + Urea | cytosol | 3.5.3.7 | speB [WP_025044935_1] | -
Ornithine cyclodeaminase | Ornithine → Ammonium + L-Proline | cytosol | 4.3.1.12 | lhpI [WP_025042810_1] or Z947_RS0107550 [WP_025043700_1] or Z947_RS0112230 [WP_025044588_1] | -
Ornithine Decarboxylase | H+ + Ornithine → CO2 + Putrescine | cytosol | 4.1.1.17 | Z947_RS0105985 [WP_025043405_1] | -
Ornithine transaminase | 2-Oxoglutarate + Ornithine → L-Glutamate + L-Glutamate 5-semialdehyde | cytosol | 2.6.1.13 | Z947_RS0117625 [WP_025045601_1] | -
Aminopeptidase (pro-gly) | H2O + L-Prolinylglycine → Glycine + L-Proline | cytosol | - | Z947_RS0104765 [WP_025043175_1] or Z947_RS0114030 [WP_025044922_1] or pepN [WP_025045130_1] | -
Carbamoyl-phosphate synthase (glutamine-hydrolysing) | 2 ATP + L-Glutamine + H2O + Bicarbonate → 2 ADP + Carbamoyl phosphate + L-Glutamate + 2 H+ + Phosphate | cytosol | 6.3.5.5 | WP_025045186.1 or carB [WP_025045719_1] or (WP_025045186.1 and carB [WP_025045719_1]) | -

Subsystem: Arginine and proline metabolism